adenosylcobalamin biosynthesis II (aerobic) in Paraburkholderia fungorum
Subsystem of Paraburkholderia_fungorum_MAG_04_testmultiplegenomes (TheMEMOLab/SalmonMicrobialGenomeAtlas_SMGA), a genome-scale metabolic model of Paraburkholderia fungorum. It holds 3 reactions and 2 genes.
The model file names no subsystems; reactions are grouped by the subsystem or pathway that their identifiers have in BiGG, VMH, KEGG or MetaCyc, so a group may be only a fragment of its pathway.

1. S adenosyl L methionine uroporphyrinogen III C methyltransferase, EC 2.1.1.107
   S-Adenosyl-L-methionine + Uroporphyrinogen III <-> H+ + S-Adenosyl-L-homocysteine + pre1  (cytosol)
   Genes: Paraburkholderia_fungorum_MAG_04__testmultiplegenomes.RAST.CDS.7975

2. S adenosyl L methionine precorrin 1 C methyltransferase, EC 2.1.1.107
   S-Adenosyl-L-methionine + pre1 <-> S-Adenosyl-L-homocysteine + Dihydrosirohydrochlorin  (cytosol)
   Genes: Paraburkholderia_fungorum_MAG_04__testmultiplegenomes.RAST.CDS.7975

3. R_rxn41287, EC 1.13.11.79
   O2 + Reduced FMN <-> H+ + D-Erythrose 4-phosphate + 5,6-Dimethylbenzimidazole + dialurate  (cytosol)
   Genes: Paraburkholderia_fungorum_MAG_04__testmultiplegenomes.RAST.CDS.3394 or Paraburkholderia_fungorum_MAG_04__testmultiplegenomes.RAST.CDS.3394

Genes: Paraburkholderia_fungorum_MAG_04__testmultiplegenomes.RAST.CDS.7975, Paraburkholderia_fungorum_MAG_04__testmultiplegenomes.RAST.CDS.3394